Sulfur relay system - Eremothecium cymbalariae
KEGG pathway erc04122
Organism: Eremothecium cymbalariae (Eukaryotes > Fungi > Ascomycetes > Saccharomycetes)
Genes are placed on KEGG's reference pathway by orthology. The organism may not use every step.
Only part of this genome's gene assignments is listed here.
Class: Genetic Information Processing > Folding, sorting and degradation

Interactions and regulation (reference wiring, genes placed by orthology)
  Ecym_1297 [iscS] activates Ecym_2381 [TST].
  Ecym_2381 [TST] activates Ecym_5521 [MOCS3].
  Ecym_1204 [CTU1] activates Ecym_8206 [CTU2].
  Ecym_1297 [iscS] activates Ecym_5521 [MOCS3].
  Ecym_4499 [URM1] activates Ecym_5521 [MOCS3].

Genes
  Ecym_2381: Hypothetical protein [K01011; EC 2.8.1.1, 2.8.1.2]
  Ecym_1297: hypothetical protein [K04487; EC 2.8.1.7]
  Ecym_5521: hypothetical protein [K11996; EC 2.7.7.80, 2.8.1.11]
  Ecym_4499: ubiquitin related modifier 1 [K12161]
  Ecym_1204: cytoplasmic tRNA 2-thiolation protein 1 [K14168; EC 2.7.7.-]
  Ecym_8206: cytoplasmic tRNA 2-thiolation protein 2 [K14169]
